Citric acid cycle in Eggerthella lenta CC75D52
Subsystem of AGORA2 Eggerthella lenta CC75D52, a genome-scale metabolic model of Eggerthella lenta CC75D52, version 2.01. It holds 15 reactions and 88 genes.

1. aconitase (half-reaction A, Citrate hydro-lyase), EC 4.2.1.3
   Citrate <-> cis-Aconitate + H2O  (cytosol)
   Genes: unknown gene and (Eggerthella_lenta_CC75D52.CDS.291 or Eggerthella_lenta_CC75D52.CDS.291_CDS)
   MetaNetX MNXR443

2. aconitase (half-reaction B, Isocitrate hydro-lyase), EC 4.2.1.3
   cis-Aconitate + H2O <-> Isocitrate  (cytosol)
   Genes: unknown gene and (Eggerthella_lenta_CC75D52.CDS.291 or Eggerthella_lenta_CC75D52.CDS.291_CDS)
   MetaNetX MNXR30609

3. isocitrate dehydrogenase NAD irreversible
   Isocitrate + NAD+ -> 2-Oxoglutarate + CO2 + NADH  (cytosol)
   Genes: Eggerthella_lenta_CC75D52.CDS.290 or Eggerthella_lenta_CC75D52.CDS.290_CDS

4. 2-oxoglutarate synthase (rev), EC 1.2.7.3
   CO2 + Reduced ferredoxin + Succinyl-CoA <-> 2-Oxoglutarate + CoA + Oxidized ferredoxin + H+  (cytosol)
   Genes: (Eggerthella_lenta_CC75D52.CDS.1857_CDS or Eggerthella_lenta_CC75D52.CDS.1857) or (Eggerthella_lenta_CC75D52.CDS.1855 or Eggerthella_lenta_CC75D52.CDS.1855_CDS) or (Eggerthella_lenta_CC75D52.CDS.1856_CDS or Eggerthella_lenta_CC75D52.CDS.1856) or (Eggerthella_lenta_CC75D52.CDS.1858 or Eggerthella_lenta_CC75D52.CDS.1858_CDS)
   MetaNetX MNXR84838

5. Oxaloacetate synthase, reversible, EC 2.3.3.1, 2.3.3.3, 4.1.3.7
   Citrate + CoA + H+ <-> Acetyl-CoA + H2O + Oxaloacetate  (cytosol)
   Genes: (Eggerthella_lenta_CC75D52.CDS.2402 or Eggerthella_lenta_CC75D52.CDS.2402_CDS) or (Eggerthella_lenta_CC75D52.CDS.2346_CDS or Eggerthella_lenta_CC75D52.CDS.2346)
   MetaNetX MNXR1298

6. Malate Dehydrogenase, EC 1.1.1.299, 1.1.1.37
   L-malate + NAD+ <-> H+ + NADH + Oxaloacetate  (cytosol)
   Genes: (Eggerthella_lenta_CC75D52.CDS.2511 or Eggerthella_lenta_CC75D52.CDS.2511_CDS) or (Eggerthella_lenta_CC75D52.CDS.2511_CDS or Eggerthella_lenta_CC75D52.CDS.2511)
   Rhea 21435; KEGG R00342; MetaNetX MNXR101439

7. ITP oxaloacetate carboxy lyase adding ITP phosphoenolpyruvate forming, irreversible
   ITP(3-) + Oxaloacetate -> CO2 + IDP(3-) + Phosphoenolpyruvate  (cytosol)
   Genes: Eggerthella_lenta_CC75D52.CDS.858_CDS or Eggerthella_lenta_CC75D52.CDS.858

8. phosphoenolpyruvate carboxykinase, EC 4.1.1.49
   ATP + Oxaloacetate -> ADP + CO2 + Phosphoenolpyruvate  (cytosol)

9. succinate dehyrdogenase, EC 1.3.99.1
   FADH2 + Ubiquinone-8 <-> FAD + Ubiquinol-8  (cytosol)
   Genes: unknown gene and (Eggerthella_lenta_CC75D52.CDS.2419 or Eggerthella_lenta_CC75D52.CDS.2419_CDS)
   MetaNetX MNXR84240

10. fumarate reductase, EC 1.3.99.1
   Fumarate + Menaquinol 8 -> Menaquinone 8 + Succinate  (cytosol)
   Genes: (Eggerthella_lenta_CC75D52.CDS.2419 or Eggerthella_lenta_CC75D52.CDS.2419_CDS) or unknown genes and (Eggerthella_lenta_CC75D52.CDS.313 or Eggerthella_lenta_CC75D52.CDS.1231_CDS or Eggerthella_lenta_CC75D52.CDS.3102 or Eggerthella_lenta_CC75D52.CDS.1757 or Eggerthella_lenta_CC75D52.CDS.1757_CDS or Eggerthella_lenta_CC75D52.CDS.1654 or Eggerthella_lenta_CC75D52.CDS.313_CDS or Eggerthella_lenta_CC75D52.CDS.2030 or Eggerthella_lenta_CC75D52.CDS.1992_CDS or Eggerthella_lenta_CC75D52.CDS.2221 or Eggerthella_lenta_CC75D52.CDS.36_CDS or Eggerthella_lenta_CC75D52.CDS.1745 or Eggerthella_lenta_CC75D52.CDS.2011 or Eggerthella_lenta_CC75D52.CDS.36 or Eggerthella_lenta_CC75D52.CDS.1116 or Eggerthella_lenta_CC75D52.CDS.2559 or Eggerthella_lenta_CC75D52.CDS.2588_CDS or Eggerthella_lenta_CC75D52.CDS.1625_CDS or Eggerthella_lenta_CC75D52.CDS.1048 or Eggerthella_lenta_CC75D52.CDS.1344_CDS or Eggerthella_lenta_CC75D52.CDS.2253 or Eggerthella_lenta_CC75D52.CDS.3102_CDS or Eggerthella_lenta_CC75D52.CDS.3065 or Eggerthella_lenta_CC75D52.CDS.3065_CDS or Eggerthella_lenta_CC75D52.CDS.2155_CDS or Eggerthella_lenta_CC75D52.CDS.724 or Eggerthella_lenta_CC75D52.CDS.2924 or Eggerthella_lenta_CC75D52.CDS.1344 or Eggerthella_lenta_CC75D52.CDS.2559_CDS or Eggerthella_lenta_CC75D52.CDS.2221_CDS or Eggerthella_lenta_CC75D52.CDS.1965_CDS or Eggerthella_lenta_CC75D52.CDS.1654_CDS or Eggerthella_lenta_CC75D52.CDS.2155 or Eggerthella_lenta_CC75D52.CDS.2401 or Eggerthella_lenta_CC75D52.CDS.2011_CDS or Eggerthella_lenta_CC75D52.CDS.1194_CDS or Eggerthella_lenta_CC75D52.CDS.1231 or Eggerthella_lenta_CC75D52.CDS.1625 or Eggerthella_lenta_CC75D52.CDS.2224 or Eggerthella_lenta_CC75D52.CDS.2030_CDS or Eggerthella_lenta_CC75D52.CDS.1194 or Eggerthella_lenta_CC75D52.CDS.2253_CDS or Eggerthella_lenta_CC75D52.CDS.3101 or Eggerthella_lenta_CC75D52.CDS.2224_CDS or Eggerthella_lenta_CC75D52.CDS.2765_CDS or Eggerthella_lenta_CC75D52.CDS.1211_CDS or Eggerthella_lenta_CC75D52.CDS.1965 or Eggerthella_lenta_CC75D52.CDS.1992 or Eggerthella_lenta_CC75D52.CDS.270_CDS or Eggerthella_lenta_CC75D52.CDS.724_CDS or Eggerthella_lenta_CC75D52.CDS.270 or Eggerthella_lenta_CC75D52.CDS.1991 or Eggerthella_lenta_CC75D52.CDS.2924_CDS or Eggerthella_lenta_CC75D52.CDS.2588 or Eggerthella_lenta_CC75D52.CDS.1991_CDS or Eggerthella_lenta_CC75D52.CDS.1116_CDS or Eggerthella_lenta_CC75D52.CDS.2401_CDS or Eggerthella_lenta_CC75D52.CDS.3101_CDS or Eggerthella_lenta_CC75D52.CDS.1211 or Eggerthella_lenta_CC75D52.CDS.1745_CDS or Eggerthella_lenta_CC75D52.CDS.1048_CDS or Eggerthella_lenta_CC75D52.CDS.2765) and unknown genes and (Eggerthella_lenta_CC75D52.CDS.2419 or Eggerthella_lenta_CC75D52.CDS.2419_CDS))
   MetaNetX MNXR26704

11. succinate dehydrogenase, EC 1.3.5.2
   FAD + Succinate <-> FADH2 + Fumarate  (cytosol)
   Genes: ((Eggerthella_lenta_CC75D52.CDS.2419_CDS or Eggerthella_lenta_CC75D52.CDS.2419) and unknown genes or (Eggerthella_lenta_CC75D52.CDS.724_CDS or Eggerthella_lenta_CC75D52.CDS.270_CDS or Eggerthella_lenta_CC75D52.CDS.2924_CDS or Eggerthella_lenta_CC75D52.CDS.2588 or Eggerthella_lenta_CC75D52.CDS.1991 or Eggerthella_lenta_CC75D52.CDS.270 or Eggerthella_lenta_CC75D52.CDS.1991_CDS or Eggerthella_lenta_CC75D52.CDS.1116_CDS or Eggerthella_lenta_CC75D52.CDS.2401_CDS or Eggerthella_lenta_CC75D52.CDS.1211 or Eggerthella_lenta_CC75D52.CDS.3101_CDS or Eggerthella_lenta_CC75D52.CDS.1745_CDS or Eggerthella_lenta_CC75D52.CDS.2765 or Eggerthella_lenta_CC75D52.CDS.1048_CDS or Eggerthella_lenta_CC75D52.CDS.1194_CDS or Eggerthella_lenta_CC75D52.CDS.2011_CDS or Eggerthella_lenta_CC75D52.CDS.2401 or Eggerthella_lenta_CC75D52.CDS.1625 or Eggerthella_lenta_CC75D52.CDS.1231 or Eggerthella_lenta_CC75D52.CDS.1194 or Eggerthella_lenta_CC75D52.CDS.2030_CDS or Eggerthella_lenta_CC75D52.CDS.2224 or Eggerthella_lenta_CC75D52.CDS.3101 or Eggerthella_lenta_CC75D52.CDS.2253_CDS or Eggerthella_lenta_CC75D52.CDS.2224_CDS or Eggerthella_lenta_CC75D52.CDS.1211_CDS or Eggerthella_lenta_CC75D52.CDS.2765_CDS or Eggerthella_lenta_CC75D52.CDS.1965 or Eggerthella_lenta_CC75D52.CDS.1992 or Eggerthella_lenta_CC75D52.CDS.1048 or Eggerthella_lenta_CC75D52.CDS.3102_CDS or Eggerthella_lenta_CC75D52.CDS.2253 or Eggerthella_lenta_CC75D52.CDS.1344_CDS or Eggerthella_lenta_CC75D52.CDS.724 or Eggerthella_lenta_CC75D52.CDS.2155_CDS or Eggerthella_lenta_CC75D52.CDS.2924 or Eggerthella_lenta_CC75D52.CDS.1344 or Eggerthella_lenta_CC75D52.CDS.3065 or Eggerthella_lenta_CC75D52.CDS.3065_CDS or Eggerthella_lenta_CC75D52.CDS.2221_CDS or Eggerthella_lenta_CC75D52.CDS.2559_CDS or Eggerthella_lenta_CC75D52.CDS.1654_CDS or Eggerthella_lenta_CC75D52.CDS.1965_CDS or Eggerthella_lenta_CC75D52.CDS.2155 or Eggerthella_lenta_CC75D52.CDS.1231_CDS or Eggerthella_lenta_CC75D52.CDS.313 or Eggerthella_lenta_CC75D52.CDS.1757 or Eggerthella_lenta_CC75D52.CDS.3102 or Eggerthella_lenta_CC75D52.CDS.313_CDS or Eggerthella_lenta_CC75D52.CDS.1757_CDS or Eggerthella_lenta_CC75D52.CDS.1654 or Eggerthella_lenta_CC75D52.CDS.2030 or Eggerthella_lenta_CC75D52.CDS.1992_CDS or Eggerthella_lenta_CC75D52.CDS.2011 or Eggerthella_lenta_CC75D52.CDS.36_CDS or Eggerthella_lenta_CC75D52.CDS.2221 or Eggerthella_lenta_CC75D52.CDS.1745 or Eggerthella_lenta_CC75D52.CDS.2559 or Eggerthella_lenta_CC75D52.CDS.1116 or Eggerthella_lenta_CC75D52.CDS.36 or Eggerthella_lenta_CC75D52.CDS.2588_CDS or Eggerthella_lenta_CC75D52.CDS.1625_CDS)
   MetaNetX MNXR82874

12. fumarate reductase, EC 1.3.99.1
   2-Demethylmenaquinol 8 + Fumarate -> 2-Demethylmenaquinone 8 + Succinate  (cytosol)
   Genes: (Eggerthella_lenta_CC75D52.CDS.2419 or Eggerthella_lenta_CC75D52.CDS.2419_CDS) or ((Eggerthella_lenta_CC75D52.CDS.1745_CDS or Eggerthella_lenta_CC75D52.CDS.3101_CDS or Eggerthella_lenta_CC75D52.CDS.1211 or Eggerthella_lenta_CC75D52.CDS.1048_CDS or Eggerthella_lenta_CC75D52.CDS.2765 or Eggerthella_lenta_CC75D52.CDS.270 or Eggerthella_lenta_CC75D52.CDS.2924_CDS or Eggerthella_lenta_CC75D52.CDS.2588 or Eggerthella_lenta_CC75D52.CDS.1991 or Eggerthella_lenta_CC75D52.CDS.724_CDS or Eggerthella_lenta_CC75D52.CDS.270_CDS or Eggerthella_lenta_CC75D52.CDS.2401_CDS or Eggerthella_lenta_CC75D52.CDS.1116_CDS or Eggerthella_lenta_CC75D52.CDS.1991_CDS or Eggerthella_lenta_CC75D52.CDS.2765_CDS or Eggerthella_lenta_CC75D52.CDS.1211_CDS or Eggerthella_lenta_CC75D52.CDS.2224_CDS or Eggerthella_lenta_CC75D52.CDS.1992 or Eggerthella_lenta_CC75D52.CDS.1965 or Eggerthella_lenta_CC75D52.CDS.1231 or Eggerthella_lenta_CC75D52.CDS.1625 or Eggerthella_lenta_CC75D52.CDS.2401 or Eggerthella_lenta_CC75D52.CDS.1194_CDS or Eggerthella_lenta_CC75D52.CDS.2011_CDS or Eggerthella_lenta_CC75D52.CDS.2253_CDS or Eggerthella_lenta_CC75D52.CDS.3101 or Eggerthella_lenta_CC75D52.CDS.2224 or Eggerthella_lenta_CC75D52.CDS.2030_CDS or Eggerthella_lenta_CC75D52.CDS.1194 or Eggerthella_lenta_CC75D52.CDS.1965_CDS or Eggerthella_lenta_CC75D52.CDS.1654_CDS or Eggerthella_lenta_CC75D52.CDS.2559_CDS or Eggerthella_lenta_CC75D52.CDS.2221_CDS or Eggerthella_lenta_CC75D52.CDS.2155 or Eggerthella_lenta_CC75D52.CDS.1048 or Eggerthella_lenta_CC75D52.CDS.3065 or Eggerthella_lenta_CC75D52.CDS.3065_CDS or Eggerthella_lenta_CC75D52.CDS.2155_CDS or Eggerthella_lenta_CC75D52.CDS.2924 or Eggerthella_lenta_CC75D52.CDS.1344 or Eggerthella_lenta_CC75D52.CDS.724 or Eggerthella_lenta_CC75D52.CDS.1344_CDS or Eggerthella_lenta_CC75D52.CDS.3102_CDS or Eggerthella_lenta_CC75D52.CDS.2253 or Eggerthella_lenta_CC75D52.CDS.1116 or Eggerthella_lenta_CC75D52.CDS.36 or Eggerthella_lenta_CC75D52.CDS.2559 or Eggerthella_lenta_CC75D52.CDS.36_CDS or Eggerthella_lenta_CC75D52.CDS.2221 or Eggerthella_lenta_CC75D52.CDS.1745 or Eggerthella_lenta_CC75D52.CDS.2011 or Eggerthella_lenta_CC75D52.CDS.1625_CDS or Eggerthella_lenta_CC75D52.CDS.2588_CDS or Eggerthella_lenta_CC75D52.CDS.3102 or Eggerthella_lenta_CC75D52.CDS.1757 or Eggerthella_lenta_CC75D52.CDS.313 or Eggerthella_lenta_CC75D52.CDS.1231_CDS or Eggerthella_lenta_CC75D52.CDS.1992_CDS or Eggerthella_lenta_CC75D52.CDS.2030 or Eggerthella_lenta_CC75D52.CDS.1654 or Eggerthella_lenta_CC75D52.CDS.1757_CDS or Eggerthella_lenta_CC75D52.CDS.313_CDS) and unknown genes and (Eggerthella_lenta_CC75D52.CDS.2419_CDS or Eggerthella_lenta_CC75D52.CDS.2419))
   MetaNetX MNXR69006

13. succinate dehydrogenase (irreversible), EC 1.3.5.2
   Ubiquinone-8 + Succinate -> Fumarate + Ubiquinol-8  (cytosol)
   Genes: (Eggerthella_lenta_CC75D52.CDS.2419 or Eggerthella_lenta_CC75D52.CDS.2419_CDS) or (unknown gene and (Eggerthella_lenta_CC75D52.CDS.1965 or Eggerthella_lenta_CC75D52.CDS.1992 or Eggerthella_lenta_CC75D52.CDS.2224_CDS or Eggerthella_lenta_CC75D52.CDS.1211_CDS or Eggerthella_lenta_CC75D52.CDS.2765_CDS or Eggerthella_lenta_CC75D52.CDS.1194 or Eggerthella_lenta_CC75D52.CDS.2224 or Eggerthella_lenta_CC75D52.CDS.2030_CDS or Eggerthella_lenta_CC75D52.CDS.3101 or Eggerthella_lenta_CC75D52.CDS.2253_CDS or Eggerthella_lenta_CC75D52.CDS.1194_CDS or Eggerthella_lenta_CC75D52.CDS.2011_CDS or Eggerthella_lenta_CC75D52.CDS.2401 or Eggerthella_lenta_CC75D52.CDS.1625 or Eggerthella_lenta_CC75D52.CDS.1231 or Eggerthella_lenta_CC75D52.CDS.2765 or Eggerthella_lenta_CC75D52.CDS.1048_CDS or Eggerthella_lenta_CC75D52.CDS.1211 or Eggerthella_lenta_CC75D52.CDS.3101_CDS or Eggerthella_lenta_CC75D52.CDS.1745_CDS or Eggerthella_lenta_CC75D52.CDS.1991_CDS or Eggerthella_lenta_CC75D52.CDS.1116_CDS or Eggerthella_lenta_CC75D52.CDS.2401_CDS or Eggerthella_lenta_CC75D52.CDS.270_CDS or Eggerthella_lenta_CC75D52.CDS.724_CDS or Eggerthella_lenta_CC75D52.CDS.2924_CDS or Eggerthella_lenta_CC75D52.CDS.2588 or Eggerthella_lenta_CC75D52.CDS.1991 or Eggerthella_lenta_CC75D52.CDS.270 or Eggerthella_lenta_CC75D52.CDS.2588_CDS or Eggerthella_lenta_CC75D52.CDS.1625_CDS or Eggerthella_lenta_CC75D52.CDS.2221 or Eggerthella_lenta_CC75D52.CDS.36_CDS or Eggerthella_lenta_CC75D52.CDS.2011 or Eggerthella_lenta_CC75D52.CDS.1745 or Eggerthella_lenta_CC75D52.CDS.2559 or Eggerthella_lenta_CC75D52.CDS.1116 or Eggerthella_lenta_CC75D52.CDS.36 or Eggerthella_lenta_CC75D52.CDS.313_CDS or Eggerthella_lenta_CC75D52.CDS.1654 or Eggerthella_lenta_CC75D52.CDS.1757_CDS or Eggerthella_lenta_CC75D52.CDS.1992_CDS or Eggerthella_lenta_CC75D52.CDS.2030 or Eggerthella_lenta_CC75D52.CDS.1231_CDS or Eggerthella_lenta_CC75D52.CDS.313 or Eggerthella_lenta_CC75D52.CDS.1757 or Eggerthella_lenta_CC75D52.CDS.3102 or Eggerthella_lenta_CC75D52.CDS.2155 or Eggerthella_lenta_CC75D52.CDS.2559_CDS or Eggerthella_lenta_CC75D52.CDS.2221_CDS or Eggerthella_lenta_CC75D52.CDS.1654_CDS or Eggerthella_lenta_CC75D52.CDS.1965_CDS or Eggerthella_lenta_CC75D52.CDS.3102_CDS or Eggerthella_lenta_CC75D52.CDS.2253 or Eggerthella_lenta_CC75D52.CDS.1344_CDS or Eggerthella_lenta_CC75D52.CDS.2155_CDS or Eggerthella_lenta_CC75D52.CDS.1344 or Eggerthella_lenta_CC75D52.CDS.2924 or Eggerthella_lenta_CC75D52.CDS.724 or Eggerthella_lenta_CC75D52.CDS.3065_CDS or Eggerthella_lenta_CC75D52.CDS.3065 or Eggerthella_lenta_CC75D52.CDS.1048) and unknown genes or ((Eggerthella_lenta_CC75D52.CDS.2419 or Eggerthella_lenta_CC75D52.CDS.2419_CDS) and unknown gene)
   MetaNetX MNXR69008

14. fumarate reductase, EC 1.3.99.1
   Fumarate + Ubiquinol-8 -> Ubiquinone-8 + Succinate  (cytosol)

15. Fumarase, EC 4.2.1.2
   Fumarate + H2O <-> L-malate  (cytosol)
   Genes: (Eggerthella_lenta_CC75D52.CDS.2515_CDS or Eggerthella_lenta_CC75D52.CDS.2515) or (Eggerthella_lenta_CC75D52.CDS.2514 or Eggerthella_lenta_CC75D52.CDS.2514_CDS)
   Rhea 12463; KEGG R01082; MetaNetX MNXR99705

Genes: Eggerthella_lenta_CC75D52.CDS.291, Eggerthella_lenta_CC75D52.CDS.291_CDS, Eggerthella_lenta_CC75D52.CDS.2419, Eggerthella_lenta_CC75D52.CDS.2419_CDS, Eggerthella_lenta_CC75D52.CDS.313, Eggerthella_lenta_CC75D52.CDS.1231_CDS, Eggerthella_lenta_CC75D52.CDS.3102, Eggerthella_lenta_CC75D52.CDS.1757, Eggerthella_lenta_CC75D52.CDS.1757_CDS, Eggerthella_lenta_CC75D52.CDS.1654, Eggerthella_lenta_CC75D52.CDS.313_CDS, Eggerthella_lenta_CC75D52.CDS.2030, Eggerthella_lenta_CC75D52.CDS.1992_CDS, Eggerthella_lenta_CC75D52.CDS.2221, Eggerthella_lenta_CC75D52.CDS.36_CDS, Eggerthella_lenta_CC75D52.CDS.1745, Eggerthella_lenta_CC75D52.CDS.2011, Eggerthella_lenta_CC75D52.CDS.36, Eggerthella_lenta_CC75D52.CDS.1116, Eggerthella_lenta_CC75D52.CDS.2559, Eggerthella_lenta_CC75D52.CDS.2588_CDS, Eggerthella_lenta_CC75D52.CDS.1625_CDS, Eggerthella_lenta_CC75D52.CDS.1048, Eggerthella_lenta_CC75D52.CDS.1344_CDS, Eggerthella_lenta_CC75D52.CDS.2253, Eggerthella_lenta_CC75D52.CDS.3102_CDS, Eggerthella_lenta_CC75D52.CDS.3065, Eggerthella_lenta_CC75D52.CDS.3065_CDS, Eggerthella_lenta_CC75D52.CDS.2155_CDS, Eggerthella_lenta_CC75D52.CDS.724, Eggerthella_lenta_CC75D52.CDS.2924, Eggerthella_lenta_CC75D52.CDS.1344, Eggerthella_lenta_CC75D52.CDS.2559_CDS, Eggerthella_lenta_CC75D52.CDS.2221_CDS, Eggerthella_lenta_CC75D52.CDS.1965_CDS, Eggerthella_lenta_CC75D52.CDS.1654_CDS, Eggerthella_lenta_CC75D52.CDS.2155, Eggerthella_lenta_CC75D52.CDS.2401, Eggerthella_lenta_CC75D52.CDS.2011_CDS, Eggerthella_lenta_CC75D52.CDS.1194_CDS, Eggerthella_lenta_CC75D52.CDS.1231, Eggerthella_lenta_CC75D52.CDS.1625, Eggerthella_lenta_CC75D52.CDS.2224, Eggerthella_lenta_CC75D52.CDS.2030_CDS, Eggerthella_lenta_CC75D52.CDS.1194, Eggerthella_lenta_CC75D52.CDS.2253_CDS, Eggerthella_lenta_CC75D52.CDS.3101, Eggerthella_lenta_CC75D52.CDS.2224_CDS, Eggerthella_lenta_CC75D52.CDS.2765_CDS, Eggerthella_lenta_CC75D52.CDS.1211_CDS, Eggerthella_lenta_CC75D52.CDS.1965, Eggerthella_lenta_CC75D52.CDS.1992, Eggerthella_lenta_CC75D52.CDS.270_CDS, Eggerthella_lenta_CC75D52.CDS.724_CDS, Eggerthella_lenta_CC75D52.CDS.270, Eggerthella_lenta_CC75D52.CDS.1991, Eggerthella_lenta_CC75D52.CDS.2924_CDS, Eggerthella_lenta_CC75D52.CDS.2588, Eggerthella_lenta_CC75D52.CDS.1991_CDS, Eggerthella_lenta_CC75D52.CDS.1116_CDS, Eggerthella_lenta_CC75D52.CDS.2401_CDS, Eggerthella_lenta_CC75D52.CDS.3101_CDS, Eggerthella_lenta_CC75D52.CDS.1211, Eggerthella_lenta_CC75D52.CDS.1745_CDS, Eggerthella_lenta_CC75D52.CDS.1048_CDS, Eggerthella_lenta_CC75D52.CDS.2765, Eggerthella_lenta_CC75D52.CDS.2515_CDS, Eggerthella_lenta_CC75D52.CDS.2515, Eggerthella_lenta_CC75D52.CDS.2514, Eggerthella_lenta_CC75D52.CDS.2514_CDS, Eggerthella_lenta_CC75D52.CDS.290, Eggerthella_lenta_CC75D52.CDS.290_CDS, Eggerthella_lenta_CC75D52.CDS.2511, Eggerthella_lenta_CC75D52.CDS.2511_CDS, Eggerthella_lenta_CC75D52.CDS.858_CDS, Eggerthella_lenta_CC75D52.CDS.858, Eggerthella_lenta_CC75D52.CDS.2402, Eggerthella_lenta_CC75D52.CDS.2402_CDS, Eggerthella_lenta_CC75D52.CDS.2346_CDS, Eggerthella_lenta_CC75D52.CDS.2346, Eggerthella_lenta_CC75D52.CDS.1857_CDS, Eggerthella_lenta_CC75D52.CDS.1857, Eggerthella_lenta_CC75D52.CDS.1855, Eggerthella_lenta_CC75D52.CDS.1855_CDS, Eggerthella_lenta_CC75D52.CDS.1856_CDS, Eggerthella_lenta_CC75D52.CDS.1856, Eggerthella_lenta_CC75D52.CDS.1858, Eggerthella_lenta_CC75D52.CDS.1858_CDS